Organism: Haloterrigena turkmenica DSM 5511, genome GCF_000025325.1 (Euryarchaeota); 21 of 26 orthologous groups of one pathway present.

- AlaS, Alanyl-tRNA synthetase (COG0013; EC 6.1.1.7): HTUR_RS00160 (WP_012941267.1, 925 aa), HTUR_RS13115 (WP_012943803.1, 285 aa), HTUR_RS22880 (WP_012945733.1, 403 aa)
- AsnS, Aspartyl/asparaginyl-tRNA synthetase (COG0017; EC 6.1.1.22): HTUR_RS13245 (WP_012943827.1, 434 aa)
- ArgS, Arginyl-tRNA synthetase (COG0018; EC 6.1.1.19): HTUR_RS15625 (WP_012944295.1, 595 aa)
- CysS, Cysteinyl-tRNA synthetase (COG0215; EC 6.1.1.16): HTUR_RS08965 (WP_012943001.1, 498 aa)
- GatA, Asp-tRNAAsn/Glu-tRNAGln amidotransferase A subunit or related amidase (COG0154; EC 6.3.5.7): HTUR_RS08685 (WP_012942946.1, 424 aa), HTUR_RS21300 (WP_012945411.1, 505 aa)
- GatB, Asp-tRNAAsn/Glu-tRNAGln amidotransferase B subunit (COG0064): HTUR_RS06495 (WP_012942518.1, 498 aa)
- GatC, Asp-tRNAAsn/Glu-tRNAGln amidotransferase C subunit (COG0721): HTUR_RS08680 (WP_012942945.1, 92 aa)
- GRS1, Glycyl-tRNA synthetase (COG0423; EC 6.1.1.14): HTUR_RS18280 (WP_012944818.1, 593 aa)
- HisS, Histidyl-tRNA synthetase (COG0124; EC 6.1.1.21): HTUR_RS17165 (WP_012944607.1, 434 aa)
- IleS, Isoleucyl-tRNA synthetase (COG0060; EC 6.1.1.5): HTUR_RS00450 (WP_012941322.1, 1068 aa)
- LeuS, Leucyl-tRNA synthetase (COG0495; EC 6.1.1.4): HTUR_RS05930 (WP_012942395.1, 934 aa), HTUR_RS18060 (WP_012944774.1, 882 aa)
- LysS, Lysyl-tRNA synthetase (class I) (COG1384; EC 6.1.1.6): HTUR_RS17110 (WP_012944596.1, 553 aa)
- MetG, Methionyl-tRNA synthetase (COG0143; EC 6.1.1.10): HTUR_RS04030 (WP_049941828.1, 703 aa)
- PheS, Phenylalanyl-tRNA synthetase alpha subunit (COG0016; EC 6.1.1.20): HTUR_RS17850 (WP_012944732.1, 508 aa)
- PheT, Phenylalanyl-tRNA synthetase beta subunit (COG0072; EC 6.1.1.20): HTUR_RS17855 (WP_012944733.1, 570 aa)
- ProS, Prolyl-tRNA synthetase (COG0442; EC 6.1.1.15): HTUR_RS15760 (WP_012944323.1, 493 aa)
- SerS, Seryl-tRNA synthetase (COG0172; EC 6.1.1.11): HTUR_RS01805 (WP_012941590.1, 459 aa)
- TrpS, Tryptophanyl-tRNA synthetase (COG0180; EC 6.1.1.2): HTUR_RS17840 (WP_012944730.1, 542 aa), HTUR_RS17990 (WP_012944760.1, 412 aa)
- TyrS, Tyrosyl-tRNA synthetase (COG0162; EC 6.1.1.1): HTUR_RS13195 (WP_012943819.1, 331 aa)
- ThrS, Threonyl-tRNA synthetase (COG0441; EC 6.1.1.3): HTUR_RS13760 (WP_012943929.1, 649 aa)
- ValS, Valyl-tRNA synthetase (COG0525; EC 6.1.1.9): HTUR_RS16350 (WP_081443476.1, 964 aa)
Not found in this genome: AspS (COG0173), GlyS (COG0751), GlyQ (COG0752), LysU (COG1190), SepRS (COG2024)

Pathway or system: Aminoacyl-tRNA synthetases.
